# Valine, leucine and isoleucine degradation - Vibrio sp. EJY3
KEGG pathway vej00280
Organism: Vibrio sp. EJY3 (Prokaryotes > Bacteria > other Gammaproteobacteria > Vibrio)
Genes are placed on KEGG's reference pathway by orthology. The organism may not use every step.
Class: Metabolism > Amino acid metabolism

Leucine degradation, leucine => acetoacetate + acetyl-CoA (module M00036, complete in this genome):
Step 1: L-Leucine <=> 4-Methyl-2-oxopentanoate. L-Leucine + 2-Oxoglutarate <=> 4-Methyl-2-oxopentanoate + L-Glutamate (R01090, EC 2.6.1.42). Catalysed by branched-chain amino acid aminotransferase: VEJY3_20266.
Step 2: 4-Methyl-2-oxopentanoate + Enzyme N6-(lipoyl)lysine => [Dihydrolipoyllysine-residue (2-methylpropanoyl)transferase] S-(3-methylbutanoyl)dihydrolipoyllysine. 4-Methyl-2-oxopentanoate + Thiamin diphosphate <=> 3-Methyl-1-hydroxybutyl-ThPP + CO2 (R07601, EC 1.2.4.4). Catalysed by 2-oxoisovalerate dehydrogenase E1 component subunit alpha: VEJY3_20326; 2-oxoisovalerate dehydrogenase E1 component subunit beta: VEJY3_20331; 2-oxoisovalerate dehydrogenase E1 component: VEJY3_20381. Then: 3-Methyl-1-hydroxybutyl-ThPP + Enzyme N6-(lipoyl)lysine <=> [Dihydrolipoyllysine-residue (2-methylpropanoyl)transferase] S-(3-methylbutanoyl)dihydrolipoyllysine + Thiamin diphosphate (R07602, EC 1.2.4.4). Catalysed by 2-oxoisovalerate dehydrogenase E1 component subunit alpha: VEJY3_20326; 2-oxoisovalerate dehydrogenase E1 component subunit beta: VEJY3_20331; 2-oxoisovalerate dehydrogenase E1 component: VEJY3_20381.
Step 3: [Dihydrolipoyllysine-residue (2-methylpropanoyl)transferase] S-(3-methylbutanoyl)dihydrolipoyllysine => 3-Methylbutanoyl-CoA + Enzyme N6-(dihydrolipoyl)lysine. 3-Methylbutanoyl-CoA + Enzyme N6-(dihydrolipoyl)lysine <=> CoA + [Dihydrolipoyllysine-residue (2-methylpropanoyl)transferase] S-(3-methylbutanoyl)dihydrolipoyllysine (R04097, EC 2.3.1.168). Catalysed by 2-oxoisovalerate dehydrogenase E2 component (dihydrolipoyl transacylase): VEJY3_20336.
Step 4: Enzyme N6-(dihydrolipoyl)lysine => Enzyme N6-(lipoyl)lysine. Enzyme N6-(dihydrolipoyl)lysine + NAD+ <=> Enzyme N6-(lipoyl)lysine + NADH + H+ (R07618, EC 1.8.1.4). Catalysed by dihydrolipoyl dehydrogenase: VEJY3_12995.
Step 5: From the product of step 3: 3-Methylbutanoyl-CoA => 3-Methylcrotonyl-CoA. 3-Methylbutanoyl-CoA + FAD <=> 3-Methylcrotonyl-CoA + FADH2 (R04095, EC 1.3.8.4). Catalysed by isovaleryl-CoA dehydrogenase: VEJY3_18541, VEJY3_20626.
Step 6: 3-Methylcrotonyl-CoA => 3-Methylglutaconyl-CoA. ATP + 3-Methylcrotonyl-CoA + HCO3- <=> ADP + Orthophosphate + 3-Methylglutaconyl-CoA (R04138, EC 6.4.1.4). Catalysed by 3-methylcrotonyl-CoA carboxylase alpha subunit: VEJY3_18526; 3-methylcrotonyl-CoA carboxylase beta subunit: VEJY3_18536, VEJY3_20631.
Step 7: 3-Methylglutaconyl-CoA <=> (S)-3-Hydroxy-3-methylglutaryl-CoA. (S)-3-Hydroxy-3-methylglutaryl-CoA <=> 3-Methylglutaconyl-CoA + H2O (R02085, EC 4.2.1.18). Catalysed by methylglutaconyl-CoA hydratase: VEJY3_18531, VEJY3_20636.
Step 8: (S)-3-Hydroxy-3-methylglutaryl-CoA => Acetoacetate. (S)-3-Hydroxy-3-methylglutaryl-CoA <=> Acetyl-CoA + Acetoacetate (R01360, EC 4.1.3.4). Catalysed by hydroxymethylglutaryl-CoA lyase: VEJY3_18521, VEJY3_20641.

Further reactions:
  3-Methyl-2-oxobutanoic acid + Thiamin diphosphate => 2-Methyl-1-hydroxypropyl-ThPP. 3-Methyl-2-oxobutanoic acid + Thiamin diphosphate <=> 2-Methyl-1-hydroxypropyl-ThPP + CO2 (R07599, EC 1.2.4.4). Catalysed by 2-oxoisovalerate dehydrogenase E1 component subunit alpha: VEJY3_20326; 2-oxoisovalerate dehydrogenase E1 component subunit beta: VEJY3_20331; 2-oxoisovalerate dehydrogenase E1 component: VEJY3_20381.
  2-Methyl-1-hydroxypropyl-ThPP + Enzyme N6-(lipoyl)lysine <=> [Dihydrolipoyllysine-residue (2-methylpropanoyl)transferase] S-(2-methylpropanoyl)dihydrolipoyllysine + Thiamin diphosphate (R07600, EC 1.2.4.4). Catalysed by 2-oxoisovalerate dehydrogenase E1 component subunit alpha: VEJY3_20326; 2-oxoisovalerate dehydrogenase E1 component subunit beta: VEJY3_20331; 2-oxoisovalerate dehydrogenase E1 component: VEJY3_20381.
  (S)-3-Methyl-2-oxopentanoic acid + Thiamin diphosphate => 2-Methyl-1-hydroxybutyl-ThPP. (S)-3-Methyl-2-oxopentanoic acid + Thiamin diphosphate <=> 2-Methyl-1-hydroxybutyl-ThPP + CO2 (R07603, EC 1.2.4.4). Catalysed by 2-oxoisovalerate dehydrogenase E1 component subunit alpha: VEJY3_20326; 2-oxoisovalerate dehydrogenase E1 component subunit beta: VEJY3_20331; 2-oxoisovalerate dehydrogenase E1 component: VEJY3_20381.
  Enzyme N6-(lipoyl)lysine + 2-Methyl-1-hydroxybutyl-ThPP => [Dihydrolipoyllysine-residue (2-methylpropanoyl)transferase] S-(2-methylbutanoyl)dihydrolipoyllysine + Thiamin diphosphate. 2-Methyl-1-hydroxybutyl-ThPP + Enzyme N6-(lipoyl)lysine <=> [Dihydrolipoyllysine-residue (2-methylpropanoyl)transferase] S-(2-methylbutanoyl)dihydrolipoyllysine + Thiamin diphosphate (R07604, EC 1.2.4.4). Catalysed by 2-oxoisovalerate dehydrogenase E1 component subunit alpha: VEJY3_20326; 2-oxoisovalerate dehydrogenase E1 component subunit beta: VEJY3_20331; 2-oxoisovalerate dehydrogenase E1 component: VEJY3_20381.
  [Dihydrolipoyllysine-residue (2-methylpropanoyl)transferase] S-(2-methylbutanoyl)dihydrolipoyllysine => (S)-2-Methylbutanoyl-CoA + Enzyme N6-(dihydrolipoyl)lysine. (S)-2-Methylbutanoyl-CoA + Enzyme N6-(dihydrolipoyl)lysine <=> CoA + [Dihydrolipoyllysine-residue (2-methylpropanoyl)transferase] S-(2-methylbutanoyl)dihydrolipoyllysine (R03174, EC 2.3.1.168). Catalysed by 2-oxoisovalerate dehydrogenase E2 component (dihydrolipoyl transacylase): VEJY3_20336.
  2-Methylbut-2-enoyl-CoA => (2S,3S)-3-Hydroxy-2-methylbutanoyl-CoA. (2S,3S)-3-Hydroxy-2-methylbutanoyl-CoA <=> 2-Methylbut-2-enoyl-CoA + H2O (R04204, EC 4.2.1.17). Catalysed by 3-hydroxyacyl-CoA dehydrogenase / enoyl-CoA hydratase / 3-hydroxybutyryl-CoA epimerase: fadJ (VEJY3_11375); 3-hydroxyacyl-CoA dehydrogenase / enoyl-CoA hydratase / 3-hydroxybutyryl-CoA epimerase / enoyl-CoA isomerase: fadB (VEJY3_00140).
  (2S,3S)-3-Hydroxy-2-methylbutanoyl-CoA <=> 2-Methylacetoacetyl-CoA. (2S,3S)-3-Hydroxy-2-methylbutanoyl-CoA + NAD+ <=> 2-Methylacetoacetyl-CoA + NADH + H+ (R04203, EC 1.1.1.35). Catalysed by 3-hydroxyacyl-CoA dehydrogenase / enoyl-CoA hydratase / 3-hydroxybutyryl-CoA epimerase: fadJ; 3-hydroxyacyl-CoA dehydrogenase / enoyl-CoA hydratase / 3-hydroxybutyryl-CoA epimerase / enoyl-CoA isomerase: fadB.
  2-Methylacetoacetyl-CoA => Propanoyl-CoA + Acetyl-CoA. Propanoyl-CoA + Acetyl-CoA <=> CoA + 2-Methylacetoacetyl-CoA (R00927, EC 2.3.1.16). Catalysed by acetyl-CoA acyltransferase: fadA (VEJY3_00135), fadI (VEJY3_11380).
  Acetyl-CoA <=> Acetoacetyl-CoA. 2 Acetyl-CoA <=> CoA + Acetoacetyl-CoA (R00238, EC 2.3.1.16, 2.3.1.9). Catalysed by acetyl-CoA C-acetyltransferase: VEJY3_17606, VEJY3_18551, VEJY3_20616; acetyl-CoA acyltransferase: fadA, fadI.
  [Dihydrolipoyllysine-residue (2-methylpropanoyl)transferase] S-(2-methylpropanoyl)dihydrolipoyllysine => 2-Methylpropanoyl-CoA + Enzyme N6-(dihydrolipoyl)lysine. 2-Methylpropanoyl-CoA + Enzyme N6-(dihydrolipoyl)lysine <=> CoA + [Dihydrolipoyllysine-residue (2-methylpropanoyl)transferase] S-(2-methylpropanoyl)dihydrolipoyllysine (R02662, EC 2.3.1.168). Catalysed by 2-oxoisovalerate dehydrogenase E2 component (dihydrolipoyl transacylase): VEJY3_20336.
  2-Methylprop-2-enoyl-CoA => (S)-3-Hydroxyisobutyryl-CoA. 2-Methylprop-2-enoyl-CoA + H2O <=> (S)-3-Hydroxyisobutyryl-CoA (R04224, EC 4.2.1.17). Catalysed by 3-hydroxyacyl-CoA dehydrogenase / enoyl-CoA hydratase / 3-hydroxybutyryl-CoA epimerase: fadJ; 3-hydroxyacyl-CoA dehydrogenase / enoyl-CoA hydratase / 3-hydroxybutyryl-CoA epimerase / enoyl-CoA isomerase: fadB.
  (S)-3-Hydroxyisobutyrate <=> (S)-Methylmalonate semialdehyde. (S)-3-Hydroxyisobutyrate + NAD+ <=> (S)-Methylmalonate semialdehyde + NADH + H+ (R05066, EC 1.1.1.31). Catalysed by 3-hydroxyisobutyrate dehydrogenase: VEJY3_18576, VEJY3_20591.
  (S)-Methylmalonate semialdehyde => Methylmalonate. (S)-Methylmalonate semialdehyde + NAD+ + H2O <=> Methylmalonate + NADH + H+ (R03869, EC 1.2.1.3). Catalysed by aldehyde dehydrogenase (NAD+): VEJY3_09310, VEJY3_23211.
  3-Methylcrotonyl-CoA <=> 3-Hydroxyisovaleryl-CoA. 3-Hydroxyisovaleryl-CoA <=> 3-Methylcrotonyl-CoA + H2O (R04137, EC 4.2.1.17). Catalysed by 3-hydroxyacyl-CoA dehydrogenase / enoyl-CoA hydratase / 3-hydroxybutyryl-CoA epimerase: fadJ; 3-hydroxyacyl-CoA dehydrogenase / enoyl-CoA hydratase / 3-hydroxybutyryl-CoA epimerase / enoyl-CoA isomerase: fadB.
  Acetoacetate => Acetoacetyl-CoA. ATP + Acetoacetate + CoA <=> AMP + Diphosphate + Acetoacetyl-CoA (R01357, EC 6.2.1.16). Catalysed by acetoacetyl-CoA synthetase: VEJY3_21806.
  L-Valine <=> 3-Methyl-2-oxobutanoic acid. L-Valine + 2-Oxoglutarate <=> 3-Methyl-2-oxobutanoic acid + L-Glutamate (R01214, EC 2.6.1.42). Catalysed by branched-chain amino acid aminotransferase: VEJY3_20266.
  2-Methyl-3-oxopropanoate => Propanoyl-CoA. 2-Methyl-3-oxopropanoate + CoA + NAD+ <=> Propanoyl-CoA + CO2 + NADH + H+ (R00922, EC 1.2.1.27). Catalysed by malonate-semialdehyde dehydrogenase (acetylating) / methylmalonate-semialdehyde dehydrogenase: VEJY3_08560, VEJY3_18556, VEJY3_20611, VEJY3_23906.
  L-Isoleucine <=> (S)-3-Methyl-2-oxopentanoic acid. L-Isoleucine + 2-Oxoglutarate <=> (S)-3-Methyl-2-oxopentanoic acid + L-Glutamate (R02199, EC 2.6.1.42). Catalysed by branched-chain amino acid aminotransferase: VEJY3_20266.
  L-3-Aminoisobutanoate <=> (S)-Methylmalonate semialdehyde. L-Alanine + (S)-Methylmalonate semialdehyde <=> Pyruvate + L-3-Aminoisobutanoate (R04187, EC 2.6.1.18). Catalysed by beta-alanine--pyruvate transaminase: VEJY3_23911.
  L-3-Aminoisobutanoate <=> (S)-Methylmalonate semialdehyde. L-3-Aminoisobutanoate + 2-Oxoglutarate <=> (S)-Methylmalonate semialdehyde + L-Glutamate (R04188, EC 2.6.1.22). Catalysed by 4-aminobutyrate aminotransferase / (S)-3-amino-2-methylpropionate transaminase / 5-aminovalerate transaminase: VEJY3_08260, VEJY3_21556, VEJY3_22281.

Modules complete in this genome:
  Leucine degradation, leucine => acetoacetate + acetyl-CoA (M00036)
